Fatty acid beta-oxidation in Marchantia polymorpha

Class: Lipid metabolism. Proteins placed by automatic annotation (unreviewed entries).

Member: enoyl-CoA hydratase (EC 4.2.1.17); 3-hydroxybutyryl-CoA epimerase (EC 5.1.2.3); Delta(3)-Delta(2)-enoyl-CoA isomerase (EC 5.3.3.8). Genes: MARPO_0073s0018 (A0A2R6WMR0), MARPO_0027s0009 (A0A2R6X9U0)
  a (3S)-3-hydroxyacyl-CoA = a (2E)-enoyl-CoA + H2O [RHEA:16105]
  a 4-saturated-(3S)-3-hydroxyacyl-CoA = a (3E)-enoyl-CoA + H2O [RHEA:20724]
  (3S)-3-hydroxybutanoyl-CoA = (3R)-3-hydroxybutanoyl-CoA [RHEA:21760]
  a (3E)-enoyl-CoA = a 4-saturated (2E)-enoyl-CoA [RHEA:45228]
  a (3Z)-enoyl-CoA = a 4-saturated (2E)-enoyl-CoA [RHEA:45900]
Other members. Genes: MARPO_0065s0040 (A0A2R6WQT2)
